Protein lipoylation via endogenous pathway in Candidatus Paraburkholderia kirkii UZHbot1

Class: Protein modification. Proteins placed by automatic annotation (unreviewed entries).

Sub-pathway: protein N(6)-(lipoyl)lysine from octanoyl-[acyl-carrier-protein]
Step 1 of 2: lipoyl(octanoyl) transferase (EC 2.3.1.181). Genes: lipB (BKIR_c2_4657, G4M953)
  octanoyl-[ACP] + L-lysyl-[protein] = N(6)-octanoyl-L-lysyl-[protein] + holo-[ACP] + H(+) [RHEA:17665]
Step 2 of 2: lipoyl synthase (EC 2.8.1.8). Genes: lipA (BKIR_c2_4658, G4M954)
  [[Fe-S] cluster scaffold protein carrying a second [4Fe-4S](2+) cluster] + N(6)-octanoyl-L-lysyl-[protein] + 2 oxidized [2Fe-2S]-[ferredoxin] + 2 S-adenosyl-L-methionine + 4 H(+) = [[Fe-S] cluster scaffold protein] + N(6)-[(R)-dihydrolipoyl]-L-lysyl-[protein] + 4 Fe(3+) + 2 hydrogen sulfide + 2 5'-deoxyadenosine + 2 L-methionine + 2 reduced [2Fe-2S]-[ferredoxin] [RHEA:16585]
